Inositol phosphate metabolism - Cognaticolwellia beringensis
KEGG pathway cber00562
Organism: Cognaticolwellia beringensis (Prokaryotes > Bacteria > other Gammaproteobacteria > Cognaticolwellia)
Projected from a reference pathway through KEGG orthologs, so not all of it need apply to this organism.
Class: Metabolism > Carbohydrate metabolism

Reactions:
  1D-myo-Inositol 3-phosphate => myo-Inositol. 1D-myo-Inositol 3-phosphate + H2O <=> myo-Inositol + Orthophosphate (R01187, EC 3.1.3.25). Catalysed by myo-inositol-1(or 4)-monophosphatase: B5D82_02410.
  Inositol 1-phosphate => myo-Inositol. Inositol 1-phosphate + H2O <=> myo-Inositol + Orthophosphate (R01185, EC 3.1.3.25). Catalysed by myo-inositol-1(or 4)-monophosphatase: B5D82_02410.
  3-Oxopropanoate => Acetyl-CoA. 3-Oxopropanoate + CoA + NAD+ <=> Acetyl-CoA + CO2 + NADH + H+ (R00705, EC 1.2.1.18, 1.2.1.27). Catalysed by malonate-semialdehyde dehydrogenase (acetylating) / methylmalonate-semialdehyde dehydrogenase: mmsA (B5D82_13900).
  3-Oxopropanoate => Acetyl-CoA. 3-Oxopropanoate + CoA + NADP+ <=> Acetyl-CoA + CO2 + NADPH + H+ (R00706, EC 1.2.1.18). Catalysed by malonate-semialdehyde dehydrogenase (acetylating) / methylmalonate-semialdehyde dehydrogenase: mmsA.
  Glycerone phosphate => D-Glyceraldehyde 3-phosphate. D-Glyceraldehyde 3-phosphate <=> Glycerone phosphate (R01015, EC 5.3.1.1). Catalysed by triosephosphate isomerase (TIM): B5D82_05680.
  myo-Inositol 4-phosphate => myo-Inositol. myo-Inositol 4-phosphate + H2O <=> myo-Inositol + Orthophosphate (R01186, EC 3.1.3.25). Catalysed by myo-inositol-1(or 4)-monophosphatase: B5D82_02410.
